Organism: Deinococcus gobiensis I-0. Proteins placed by automatic annotation (unreviewed entries).

Sub-pathway: (S)-malate from isocitrate
Step 2 of 2: malate synthase (EC 2.3.3.9). Genes: DGo_PA0225 (H8H059)
  glyoxylate + acetyl-CoA + H2O = (S)-malate + CoA + H(+) [RHEA:18181]

Pathway: glyoxylate cycle (carbohydrate metabolism) in Deinococcus gobiensis I-0.
